A KEGG organism pathway
Organism: Mesoterricola silvestris (Prokaryotes > Bacteria > Acidobacteriota > Mesoterricola)
Derived from the reference map by orthology, which does not show that the pathway is active here.
Only part of this genome's gene assignments is listed here.

Reaction sequence 1 (genes listed for only part of it)
(1) D-Glyceraldehyde 3-phosphate + Pyruvate <=> 1-Deoxy-D-xylulose 5-phosphate. Pyruvate + D-Glyceraldehyde 3-phosphate <=> 1-Deoxy-D-xylulose 5-phosphate + CO2 (R05636, EC 2.2.1.7). Catalysed by 1-deoxy-D-xylulose-5-phosphate synthase: dxs1 (METEAL_01270).
(2) 1-Deoxy-D-xylulose 5-phosphate => 2-C-Methyl-D-erythritol 4-phosphate. 2-C-Methyl-D-erythritol 4-phosphate + NADP+ <=> 1-Deoxy-D-xylulose 5-phosphate + NADPH + H+ (R05688, EC 1.1.1.267). Catalysed by 1-deoxy-D-xylulose-5-phosphate reductoisomerase: dxr (METEAL_37800).
(3) 2-C-Methyl-D-erythritol 4-phosphate => 4-(Cytidine 5'-diphospho)-2-C-methyl-D-erythritol. 2-C-Methyl-D-erythritol 4-phosphate + CTP <=> 4-(Cytidine 5'-diphospho)-2-C-methyl-D-erythritol + Diphosphate (R05633, EC 2.7.7.60). Catalysed by 2-C-methyl-D-erythritol 4-phosphate cytidylyltransferase: ispD (METEAL_09060).
(4) 4-(Cytidine 5'-diphospho)-2-C-methyl-D-erythritol => 2-Phospho-4-(cytidine 5'-diphospho)-2-C-methyl-D-erythritol. 4-(Cytidine 5'-diphospho)-2-C-methyl-D-erythritol + ATP <=> 2-Phospho-4-(cytidine 5'-diphospho)-2-C-methyl-D-erythritol + ADP (R05634, EC 2.7.1.148). Catalysed by 4-diphosphocytidyl-2-C-methyl-D-erythritol kinase: ispE (METEAL_24360).
(5) 2-Phospho-4-(cytidine 5'-diphospho)-2-C-methyl-D-erythritol => 2-C-Methyl-D-erythritol 2,4-cyclodiphosphate. 2-Phospho-4-(cytidine 5'-diphospho)-2-C-methyl-D-erythritol <=> 2-C-Methyl-D-erythritol 2,4-cyclodiphosphate + CMP (R05637, EC 4.6.1.12). Catalysed by 2-C-methyl-D-erythritol 2,4-cyclodiphosphate synthase: ispF (METEAL_28400).
(6) 2-C-Methyl-D-erythritol 2,4-cyclodiphosphate => 1-Hydroxy-2-methyl-2-butenyl 4-diphosphate. 2-C-Methyl-D-erythritol 2,4-cyclodiphosphate + 2 Reduced ferredoxin <=> 1-Hydroxy-2-methyl-2-butenyl 4-diphosphate + H2O + 2 Oxidized ferredoxin (R08689, EC 1.17.7.1). Catalysed by (E)-4-hydroxy-3-methylbut-2-enyl-diphosphate synthase: ispG (METEAL_28140). Alternatively: 1-Hydroxy-2-methyl-2-butenyl 4-diphosphate + H2O + Oxidized flavodoxin <=> 2-C-Methyl-D-erythritol 2,4-cyclodiphosphate + Reduced flavodoxin (R10859, EC 1.17.7.3). Catalysed by (E)-4-hydroxy-3-methylbut-2-enyl-diphosphate synthase: ispG.
(7) 1-Hydroxy-2-methyl-2-butenyl 4-diphosphate => Isopentenyl diphosphate. Reaction R05884.
(8) Isopentenyl diphosphate <=> Dimethylallyl diphosphate. Reaction R01123.

Reaction sequence 2
(1) Dimethylallyl diphosphate + Isopentenyl diphosphate => Geranyl diphosphate. Dimethylallyl diphosphate + Isopentenyl diphosphate <=> Diphosphate + Geranyl diphosphate (R01658, EC 2.5.1.1). Catalysed by geranylgeranyl diphosphate synthase, type II: METEAL_01280.
(2) Geranyl diphosphate + Isopentenyl diphosphate => trans,trans-Farnesyl diphosphate. Geranyl diphosphate + Isopentenyl diphosphate <=> Diphosphate + trans,trans-Farnesyl diphosphate (R02003, EC 2.5.1.10). Catalysed by geranylgeranyl diphosphate synthase, type II: METEAL_01280.
(3) trans,trans-Farnesyl diphosphate + Isopentenyl diphosphate => Geranylgeranyl diphosphate. trans,trans-Farnesyl diphosphate + Isopentenyl diphosphate <=> Diphosphate + Geranylgeranyl diphosphate (R02061, EC 2.5.1.29). Catalysed by geranylgeranyl diphosphate synthase, type II: METEAL_01280.

Further reactions
Acetyl-CoA <=> Acetoacetyl-CoA. 2 Acetyl-CoA <=> CoA + Acetoacetyl-CoA (R00238, EC 2.3.1.9). Catalysed by acetyl-CoA C-acetyltransferase: METEAL_04090, METEAL_05070, METEAL_32090.
trans-Anhydromevalonate 5-phosphate => Isopentenyl phosphate. trans-Anhydromevalonate 5-phosphate <=> Isopentenyl phosphate + CO2 (R12895, EC 4.1.1.126). Catalysed by flavin prenyltransferase: METEAL_09710, ubiX_1 (METEAL_09850).
trans,trans-Farnesyl diphosphate => di-trans,poly-cis-Undecaprenyl diphosphate. trans,trans-Farnesyl diphosphate + 8 Isopentenyl diphosphate <=> di-trans,poly-cis-Undecaprenyl diphosphate + 8 Diphosphate (R06447, EC 2.5.1.31). Catalysed by undecaprenyl diphosphate synthase: METEAL_37780.
trans,trans-Farnesyl diphosphate => all-trans-Octaprenyl diphosphate. trans,trans-Farnesyl diphosphate + 5 Isopentenyl diphosphate <=> all-trans-Octaprenyl diphosphate + 5 Diphosphate (R09248, EC 2.5.1.90). Catalysed by octaprenyl-diphosphate synthase: ispB (METEAL_22620).

This pathway is Terpenoid backbone biosynthesis - Mesoterricola silvestris.
KEGG pathway msil00900
Class: Metabolism > Metabolism of terpenoids and polyketides

Terpenoids, also known as isoprenoids, are a large class of natural products consisting of isoprene (C5) units. There are two biosynthetic pathways, the mevalonate pathway and the non-mevalonate pathway or the MEP/DOXP pathway, for the terpenoid building blocks: isopentenyl diphosphate (IPP) and dimethylallyl diphosphate (DMAPP). The action of prenyltransferases then generates higher-order building blocks: geranyl diphosphate (GPP), farsenyl diphosphate (FPP), and geranylgeranyl diphosphate (GGPP), which are the precursors of monoterpenoids (C10), sesquiterpenoids (C15), and diterpenoids (C20), respectively. Condensation of these building blocks gives rise to the precursors of sterols (C30) and carotenoids (C40). The MEP/DOXP pathway is absent in higher animals and fungi, but in green plants the MEP/DOXP and mevalonate pathways co-exist in separate cellular compartments. The MEP/DOXP pathway, operating in the plastids, is responsible for the formation of essential oil monoterpenes and linalyl acetate, some sesquiterpenes, diterpenes, and carotenoids and phytol. The mevalonate pathway, operating in the cytosol, gives rise to triterpenes, sterols, and most sesquiterpenes.
